TRNA-queuosine biosynthesis in Advenella mimigardefordensis DPN7

Class: tRNA modification. Proteins placed by automatic annotation (unreviewed entries).

Member: preQ1 synthase (EC 1.7.1.13). Genes: queF (MIM_c37010, W0PFI7)
  7-aminomethyl-7-carbaguanine + 2 NADP(+) = 7-cyano-7-carbaguanine + 2 NADPH + 3 H(+) [RHEA:13409]
Member: tRNA-guanosine(34) preQ1 transglycosylase (EC 2.4.2.29). Genes: tgt (MIM_c27940, W0PIR0)
  7-aminomethyl-7-carbaguanine + guanosine(34) in tRNA = 7-aminomethyl-7-carbaguanosine(34) in tRNA + guanine [RHEA:24104]
Member: S-adenosylmethionine:tRNA ribosyltransferase-isomerase (EC 2.4.99.17). Genes: queA (MIM_c27930, W0PGN1)
  7-aminomethyl-7-carbaguanosine(34) in tRNA + S-adenosyl-L-methionine = epoxyqueuosine(34) in tRNA + adenine + L-methionine + 2 H(+) [RHEA:32155]
Member: epoxyqueuosine reductase (EC 1.17.99.6). Genes: queH (MIM_c22220, W0PGJ1)
  epoxyqueuosine(34) in tRNA + AH2 = queuosine(34) in tRNA + A + H2O [RHEA:32159]
